# Protein biosynthesis > organelle translation machineries > translation initiation > IF-2 initiation factor

Organism: Cyanidioschyzon merolae
Source: MapMan bin assignment (Mercator4 X4, Ensembl Plants 39)

Genes assigned to this bin (1):
- CYME_CMK228C (mitochondrial translation initiation factor IF-2)

Identifier: 17.6.3.3
Parent bin: Protein biosynthesis > organelle translation machineries > translation initiation
